# Endometrial cancer - Dipodomys ordii (Ord's kangaroo rat)
KEGG pathway dord05213
Organism: Dipodomys ordii (Ord's kangaroo rat) (Eukaryotes > Animals > Mammals > Rodents)
Projected from a reference pathway through KEGG orthologs, so not all of it need apply to this organism.
Class: Human Diseases > Cancer: specific types

Interactions and regulation (reference wiring, genes placed by orthology)
Pten has lost its interaction with Phosphatidylinositol-3,4,5-trisphosphate.
Egf activates Egfr.
Egfr activates Pik3cd group (Pik3cd, Pik3cb, Pik3ca, Pik3r1, Pik3r3, 106000559 [PIK3CA_B_D]) and Grb2.
Grb2 activates Sos2/Sos1.
Sos2/Sos1 activates Hras/Kras/Nras.
Hras/Kras/Nras activates Braf/Raf1/Araf.
Braf/Raf1/Araf activates Map2k1/Map2k2 by phosphorylation.
Map2k1/Map2k2 activates Mapk3/Mapk1 by phosphorylation.
Mapk3/Mapk1 activates Elk1 by phosphorylation.
Pik3cd group is linked to Pdpk1 and Ilk via Phosphatidylinositol-3,4,5-trisphosphate.
Ilk activates Akt1/Akt3/Akt2 by phosphorylation.
Akt1/Akt3/Akt2 inhibits Casp9, Bad and Foxo3 by phosphorylation.
Pdpk1 activates Akt1/Akt3/Akt2 by phosphorylation.
Kras activates Braf/Raf1/Araf.
Tcf7 group (Tcf7, Tcf7l1, Tcf7l2, Lef1) induces expression of Myc and Ccnd1.
Tp53 has lost its interaction with Cdkn1a, Gadd45a/Gadd45b/Gadd45g, Bax, Bak1, Ddb2 and Polk.

Genes
Pik3cd (105999080): phosphatidylinositol 4,5-bisphosphate 3-kinase catalytic subunit delta isoform isoform X1 [K00922; EC 2.7.1.153]
Pik3cb (105999614): phosphatidylinositol 4,5-bisphosphate 3-kinase catalytic subunit beta isoform [K00922; EC 2.7.1.153]
106000559: phosphatidylinositol 4,5-bisphosphate 3-kinase catalytic subunit delta isoform-like isoform X1 [K00922; EC 2.7.1.153]
Pik3ca (106001473): phosphatidylinositol 4,5-bisphosphate 3-kinase catalytic subunit alpha isoform isoform X1 [K00922; EC 2.7.1.153]
Pten (105986227): phosphatidylinositol 3,4,5-trisphosphate 3-phosphatase and dual-specificity protein phosphatase PTEN [K01110; EC 3.1.3.16, 3.1.3.48, 3.1.3.67]
Apc (105988701): adenomatous polyposis coli protein isoform X1 [K02085]
Apc2 (105990328): adenomatous polyposis coli protein 2 [K02085]
Axin1 (105982203): axin-1 [K02157]
Bad (105989249): bcl2-associated agonist of cell death isoform X1 [K02158]
Bax (105994373): apoptosis regulator BAX [K02159]
Tcf7 (105996789): transcription factor 7 isoform X1 [K02620]
Pik3r1 (105985370): phosphatidylinositol 3-kinase regulatory subunit alpha isoform X1 [K02649]
Pik3r3 (105986178): phosphatidylinositol 3-kinase regulatory subunit gamma [K02649]
Hras (105998617): GTPase HRas isoform X1 [K02833]
Gsk3b (105987982): glycogen synthase kinase-3 beta isoform X1 [K03083; EC 2.7.11.26]
Sos2 (105982575): son of sevenless homolog 2 [K03099]
Sos1 (105986795): son of sevenless homolog 1 [K03099]
Polk (105992438): DNA polymerase kappa isoform X1 [K03511; EC 2.7.7.7]
Egf (105991200): pro-epidermal growth factor [K04357]
Egfr (106000675): epidermal growth factor receptor [K04361; EC 2.7.10.1]
Grb2 (106003155): growth factor receptor-bound protein 2 [K04364]
Braf (105989470): serine/threonine-protein kinase B-raf [K04365; EC 2.7.11.1]
Raf1 (105981244): RAF proto-oncogene serine/threonine-protein kinase [K04366; EC 2.7.11.1]
Map2k1 (105981136): dual specificity mitogen-activated protein kinase kinase 1 [K04368; EC 2.7.12.2]
Map2k2 (105990471): dual specificity mitogen-activated protein kinase kinase 2 [K04369; EC 2.7.12.2]
Mapk3 (105981830): mitogen-activated protein kinase 3 [K04371; EC 2.7.11.24]
Mapk1 (105997225): mitogen-activated protein kinase 1 [K04371; EC 2.7.11.24]
Elk1 (106000305): ETS domain-containing protein Elk-1 [K04375]
Myc (105992358): myc proto-oncogene protein [K04377]
Axin2 (106000715): axin-2 [K04385]
Casp9 (105989961): caspase-9 isoform X1 [K04399; EC 3.4.22.62]
Gadd45a (105988868): growth arrest and DNA damage-inducible protein GADD45 alpha [K04402]
Gadd45b (105990235): growth arrest and DNA damage-inducible protein GADD45 beta [K04402]
Gadd45g (106001326): growth arrest and DNA damage-inducible protein GADD45 gamma [K04402]
Tp53 (105983546): cellular tumor antigen p53 isoform X1 [K04451]
Akt1 (105983045): RAC-alpha serine/threonine-protein kinase [K04456; EC 2.7.11.1]
Akt3 (105986533): RAC-gamma serine/threonine-protein kinase isoform X1 [K04456; EC 2.7.11.1]
Akt2 (105998099): RAC-beta serine/threonine-protein kinase [K04456; EC 2.7.11.1]
Tcf7l1 (106000204): transcription factor 7-like 1 [K04490]
Tcf7l2 (105986725): transcription factor 7-like 2 [K04491]
Lef1 (105991153): lymphoid enhancer-binding factor 1 [K04492]
Ccnd1 (105989065): G1/S-specific cyclin-D1 [K04503]
Erbb2 (106003227): receptor tyrosine-protein kinase erbB-2 [K05083; EC 2.7.10.1]
Cdh1 (105982885): cadherin 1, type 1, E-cadherin [K05689]
Ctnna3 (105986268): catenin alpha [K05691]
Ctnna1 (105988712): catenin alpha [K05691]
Ctnna2 (105997398): catenin alpha [K05691]
Ilk (106000378): integrin-linked protein kinase isoform X1 [K06272; EC 2.7.11.1]
Pdpk1 (105982143): 3-phosphoinositide-dependent protein kinase 1 isoform X1 [K06276; EC 2.7.11.1]
Cdkn1a (105995758): cyclin-dependent kinase inhibitor 1 [K06625]
Kras (105992272): GTPase KRas isoform X1 [K07827]
Nras (105991947): GTPase NRas [K07828]
Mlh1 (105993750): DNA mismatch repair protein Mlh1 isoform X1 [K08734]
Araf (106000303): serine/threonine-protein kinase A-Raf [K08845; EC 2.7.11.1]
Foxo3 (105990105): forkhead box protein O3 [K09408]
Ddb2 (105996079): DNA damage-binding protein 2 isoform X1 [K10140]
Bak1 (105999887): bcl-2 homologous antagonist/killer [K14021]
